Path2Models BMID000000140508: Tryptophan metabolism
Organism: Methylobacterium extorquens (strain ATCC 14718 / DSM 1338 / AM1)
19 reactions and 27 genes.
The model assigns no subsystems; reactions are grouped by the KEGG pathway of their KEGG reaction, so a group may be only a fragment of its pathway. Arrows are two-way because the pipeline did not curate directions.

1. (S)-3-Hydroxybutanoyl-CoA hydro-lyase, EC 4.2.1.-, 4.2.1.116, 4.2.1.17, 4.2.1.55
   H2O + crotonoyl-CoA(4-) <=> (S)-3-hydroxybutanoyl-CoA(4-)  (intracellular)
   Genes: Mex_1p3452 or Mex_1p4632 or MetaCyc_GBY6_5976_MONOMER
   KEGG R03026

2. (S)-3-Hydroxybutanoyl-CoA:NAD+ oxidoreductase, EC 1.1.1.157, 1.1.1.211, 1.1.1.35
   H(+) + NADH(2-) + acetoacetyl-CoA(4-) <=> (S)-3-hydroxybutanoyl-CoA(4-) + NAD(+)  (intracellular)
   Genes: Mex_1p3452 or Mex_1p1436
   KEGG R01975

3. 2-oxoadipate dehydrogenase complex, EC 1.2.1.52, 1.2.4.2, 1.8.1.4, 2.3.1.61
   CoA + 2-oxoadipate(2-) + NAD(+) <=> NADH(2-) + CO(2) + glutaryl-CoA(5-)  (intracellular)
   Genes: Mex_1p1540
   KEGG R01933

4. L-tryptophan:oxygen 2-oxidoreductase (decarboxylating), EC 1.13.12.3
   dioxygen + L-tryptophan zwitterion <=> CO(2) + H2O + indole-3-acetamide  (intracellular)
   KEGG R00679

5. Indole-3-acetamide amidohydrolase, EC 3.5.1.4
   H2O + indole-3-acetamide <=> NH4(+) + indole-3-acetate  (intracellular)
   Genes: MetaCyc_GBY6_3941_MONOMER or MetaCyc_GBY6_4834_MONOMER or MetaCyc_GBY6_667_MONOMER
   KEGG R03096

6. Indole-3-acetaldehyde:NAD+ oxidoreductase, EC 1.2.1.3
   H2O + indole-3-acetaldehyde + NAD(+) <=> 2 H(+) + NADH(2-) + indole-3-acetate  (intracellular)
   Genes: Mex_1p3652 or MetaCyc_GBY6_3468_MONOMER
   KEGG R02678

7. 3-Indoleacetonitrile aminohydrolase, EC 3.5.5.1
   H(+) + indole-3-acetonitrile + 2 H2O <=> H(+) + NH4(+) + indole-3-acetate  (intracellular)
   Genes: Mex_2p1120 or MetaCyc_GBY6_6027_MONOMER or MetaCyc_GBY6_244_MONOMER or MetaCyc_GBY6_892_MONOMER or MetaCyc_GBY6_6030_MONOMER
   KEGG R03093

8. 5-Hydroxykynurenamine:oxygen oxidoreductase(deaminating)(flavin-containing), EC 1.4.3.4
   H2O + 5-hydroxykynurenamine + dioxygen <=> NH4(+) + H2O + hydrogen peroxide + quinoline-4,6-diol  (intracellular)
   Genes: Mex_1p4817
   KEGG R04908

9. 3-Hydroxykynurenamine:oxygen oxidoreductase(deaminating)(flavin-containing), EC 1.4.3.4
   dioxygen + 3-Hydroxykynurenamine <=> NH4(+) + hydrogen peroxide + quinoline-4,8-diol  (intracellular)
   Genes: Mex_1p4817
   KEGG R04907

10. 5-Hydroxytryptamine:oxygen oxidoreductase(deaminating)(flavin-containing), EC 1.4.3.21, 1.4.3.22, 1.4.3.4
   H(+) + H2O + serotonin + dioxygen <=> H(+) + (5-hydroxyindol-3-yl)acetaldehyde + NH4(+) + hydrogen peroxide  (intracellular)
   Genes: Mex_1p4817 or MetaCyc_GBY6_4547_MONOMER
   KEGG R02908

11. 5-Hydroxyindoleacetaldehyde:NAD+ oxidoreductase, EC 1.2.1.3
   2 H(+) + NADH(2-) + (5-hydroxyindol-3-yl)acetate <=> (5-hydroxyindol-3-yl)acetaldehyde + H2O + NAD(+)  (intracellular)
   Genes: Mex_1p3652 or MetaCyc_GBY6_3468_MONOMER
   KEGG R04903

12. 5-hydroxyindoleacetaldehyde:oxygen oxidoreductase, EC 1.2.3.1
   H(+) + (5-hydroxyindol-3-yl)acetate + hydrogen peroxide <=> (5-hydroxyindol-3-yl)acetaldehyde + H2O + dioxygen  (intracellular)
   Genes: Mex_1p3652
   KEGG R04904

13. R02670, EC 1.11.1.21, 1.11.1.6
   2 H(+) + 2 hydrogen peroxide + 2 superoxide + Cinnavalininate <=> 2 3-hydroxyanthranilate + 4 dioxygen  (intracellular)
   Genes: Mex_1p0122 or Mex_1p0179 or Mex_1p2315 or Mex_1p3421 or Mex_2p1021
   KEGG R02670

14. Tryptamine:oxygen oxidoreductase(deaminating), EC 1.4.3.21, 1.4.3.22, 1.4.3.4
   H(+) + H2O + dioxygen + tryptaminium <=> H(+) + NH4(+) + hydrogen peroxide + indole-3-acetaldehyde  (intracellular)
   Genes: Mex_1p4817 or MetaCyc_GBY6_4547_MONOMER
   KEGG R02173

15. substrate,reduced-flaboprotein:oxygen oxidoreductase (RH-hydroxylating or -epoxidizing), EC 1.14.14.1
   H2O + an oxidized flavoprotein + 6-hydroxymelatonin <=> melatonin + a reduced flavoprotein + dioxygen  (intracellular)
   Genes: MetaCyc_GBY6_5086_MONOMER or MetaCyc_GBY6_2703_MONOMER
   KEGG R03629

16. S-Adenosyl-L-homocysteine:N-acetylserotonin O-methyltransferase, EC 2.1.1.4
   H(+) + melatonin + S-adenosyl-L-homocysteine <=> S-adenosyl-L-methionine + N-acetylserotonin  (intracellular)
   Genes: MetaCyc_GBY6_2771_MONOMER
   KEGG R03130

17. Indole-3-acetamide hydro-lyase, EC 4.2.1.84
   indole-3-acetamide <=> indole-3-acetonitrile + H2O  (intracellular)
   Genes: MetaCyc_GBY6_6027_MONOMER
   KEGG R04020

18. Acetyl-CoA:acetyl-CoA C-acetyltransferase, EC 2.3.1.16, 2.3.1.9
   CoA + acetoacetyl-CoA(4-) <=> 2 acetyl-CoA(4-)  (intracellular)
   Genes: Mex_1p3455 or Mex_1p3700
   KEGG R00238

19. R04293
   H2O + quinolinate(2-) <=> cis,cis-2-amino-3-(3-oxoprop-1-enyl)but-2-enedioate  (intracellular)
   KEGG R04293